One subsystem of AGORA2 Peptoniphilus obesi ph1, a genome-scale metabolic model of Peptoniphilus obesi ph1, version 2.01: 3 reactions and 1 gene.
Reactions are grouped by the subsystem they have in other AGORA2 strains.

- 4-Aminobutanal + H2O + NAD+ → 4-Aminobutanoate + 2 H+ + NADH in the cytoplasm. Aminobutyraldehyde Dehydrogenase (EC 1.2.1.-, 1.2.1.19, 1.2.1.3), encoded by HGPB_RS02735.
- 4-Aminobutanal + H2O + NADP+ ⇌ 4-Aminobutanoate + 2 H+ + NADPH in the cytoplasm. 4-Aminobutyraldehyde:nad[c]+ oxidoreductase (EC 1.2.1.3), encoded by HGPB_RS02735.
- beta-Aminopropion aldehyde + H2O + NAD+ → beta-alanine + 2 H+ + NADH in the cytoplasm. Beta-Aminopropion Aldehyde:NAD+ Oxidoreductase, encoded by HGPB_RS02735.

Subsystem: Beta-alanine metabolism